Pathway: Furfural degradation - Pseudohalocynthiibacter aestuariivivens
KEGG pathway paed00365
Organism: Pseudohalocynthiibacter aestuariivivens (Prokaryotes > Bacteria > Alphaproteobacteria > Pseudohalocynthiibacter)
Projected from a reference pathway through KEGG orthologs, so not all of it need apply to this organism.
Class: Metabolism > Xenobiotics biodegradation and metabolism

[Reactions]
Furfural => 2-Furoate. Furfural + H2O + Oxygen <=> 2-Furoate + Hydrogen peroxide (R10212). Catalysed by 5-(hydroxymethyl)furfural/furfural oxidase: G5B38_10760.
5-Hydroxymethyl-2-furaldehyde => 2,5-Furandicarboxylate. 5-Hydroxymethyl-2-furaldehyde + 3 Oxygen + 2 H2O <=> 2,5-Furandicarboxylate + 3 Hydrogen peroxide (R10858, EC 1.1.3.47). Catalysed by 5-(hydroxymethyl)furfural/furfural oxidase: G5B38_10760.
